Clusters of the STRING functional association network
Organism: Acinetobacter indicus
Each line gives the genes, then the name.

fmt, rsmB, CTZ23_13955, CTZ23_09085, CTZ23_07200, GCA_001922645_02642 -> Mixed, incl. Protein serine/threonine phosphatase activity, and NusB family
tsaD, CTZ23_08155, CTZ23_08150, CTZ23_08145, tsaE, miaA, CTZ23_12195, CTZ23_12200, CTZ23_12210, rsmJ, uppP, tsaB, CTZ23_12230, CTZ23_12235, CTZ23_12240 -> Mixed, incl. tRNA threonylcarbamoyladenosine modification, and NUDIX domain
CTZ23_12210, rsmJ, uppP, CTZ23_12230, CTZ23_12235, CTZ23_12240 -> Mixed, incl. NUDIX domain, and Antibiotic resistance
rpmA, rplU, rpmF, tuf, rplK, rplA, rplJ, rplL, rpsP, rplS, rplM, rpsI, efp, rpsU, rpsT, fusA, rpsG, rpsL, rpmH, rpsF, rpsR, rplI, rpsB, rpsO, rplY, rpmG, rpmB, rpmI, rplT, rpsJ, rplC, rplD, rplW, rplB, rpsS, rplV, rpsC, rplP, rpmC, rpsQ, rplN, rplX, rplE, rpsN, rpsH, rplF, rplR, rpsE, rpmD, rplO, secY, rpmJ, rpsM, rpsK, rpsD, rpoA, rplQ -> Ribosome
tsaD, CTZ23_08155, CTZ23_08150, CTZ23_08145, tsaE, miaA, tsaB -> Mixed, incl. tRNA threonylcarbamoyladenosine modification, and RelB antitoxin
CTZ23_02930, bioD, bioC, CTZ23_11410, bioA, CTZ23_11420, ligA, CTZ23_11435, CTZ23_11445, CTZ23_11450, CTZ23_11455, coaX, coaE, bioB, CTZ23_08020, GCA_001922645_01370, GCA_001922645_01371, GCA_001922645_01372, GCA_001922645_01373, GCA_001922645_01374, CTZ23_05995, folB, GCA_001922645_02020, coaBC, folE, CTZ23_10690, folP, coaD, panD, ptsP, CTZ23_12575, CTZ23_12570, CTZ23_12565, pcnB, folK, panB, panC, rapZ, CTZ23_12535, CTZ23_12530, GCA_001922645_03026 -> Mixed, incl. Vitamin metabolic process, and Coenzyme A biosynthesis
CTZ23_02930, bioD, bioC, CTZ23_11410, bioA, CTZ23_11420, ligA, CTZ23_11435, CTZ23_11445, CTZ23_11450, CTZ23_11455, coaX, coaE, bioB, coaBC, coaD, panD, ptsP, CTZ23_12575, CTZ23_12570, CTZ23_12565, pcnB, panB, panC, rapZ, CTZ23_12535, CTZ23_12530 -> Mixed, incl. Pantothenate and CoA biosynthesis, and Biotin metabolic process
rpmA, rplU, rpmF, rplK, rplA, rplJ, rplL, rpsP, rplS, rplM, rpsI, fusA, rpsG, rpsL, rpsF, rpsR, rplI, rpsB, rpsO, rpmG, rpmB, rpmI, rplT, rpsJ, rplC, rplD, rplW, rplB, rpsS, rplV, rpsC, rplP, rpmC, rpsQ, rplN, rplX, rplE, rpsN, rpsH, rplF, rplR, rpsE, rpmD, rplO, secY, rpmJ, rpsM, rpsK, rpsD, rpoA, rplQ -> Ribosome
CTZ23_02930, bioD, bioC, CTZ23_11410, bioA, CTZ23_11420, ligA, CTZ23_11435, CTZ23_11445, CTZ23_11450, CTZ23_11455, coaX, coaE, bioB, coaBC, coaD -> Biotin metabolic process, and Coenzyme A metabolic process
CTZ23_02930, CTZ23_11455, coaX, coaE, coaBC, coaD -> Coenzyme A metabolic process, and Biotin/lipoate A/B protein ligase family
rpsP, rplM, rpsI, fusA, rpsG, rpsL, rpsB, rpsO, rpsJ, rplC, rplD, rplW, rplB, rpsS, rplV, rpsC, rplP, rpmC, rpsQ, rplN, rplX, rplE, rpsN, rpsH, rplF, rplR, rpsE, rpmD, rplO, secY, rpmJ, rpsM, rpsK, rpsD, rpoA -> Ribosome
bioD, bioC, CTZ23_11410, bioA, bioB -> Biotin metabolic process
panD, ptsP, CTZ23_12575, CTZ23_12570, CTZ23_12565, pcnB, panB, panC, rapZ, CTZ23_12535, CTZ23_12530 -> Mixed, incl. Pantothenate biosynthesis, and Import across plasma membrane
panD, pcnB, panB, panC, rapZ, CTZ23_12530 -> Pantothenate biosynthesis, and mRNA processing
rpsP, rplM, rpsI, rpsL, rpsB, rpsO, rpsJ, rpsS, rpsC, rpsQ, rpsN, rpsH, rpsE, rpsM, rpsK, rpsD, rpoA -> Ribosome
CTZ23_08020, GCA_001922645_01370, GCA_001922645_01371, GCA_001922645_01372, GCA_001922645_01373, GCA_001922645_01374, CTZ23_05995, folB, GCA_001922645_02020, folE, CTZ23_10690, folP, folK, GCA_001922645_03026 -> Tetrahydrofolate biosynthetic process, and dTTP biosynthetic process
CTZ23_05995, folB, GCA_001922645_02020, folP, folK -> Folic acid biosynthetic process
GCA_001922645_01370, GCA_001922645_01371, GCA_001922645_01372, GCA_001922645_01373, GCA_001922645_01374, GCA_001922645_03026 -> Mixed, incl. Dihydrofolate reductase, and dTTP biosynthetic process
rpsL, rpsB, rpsJ, rpsS, rpsC, rpsQ, rpsN, rpsH, rpsE, rpsM, rpsD -> Mixed, incl. Small ribosomal subunit, and K Homology domain
erpA, CTZ23_00050, CTZ23_00045, CTZ23_00040, CTZ23_00035 -> Mixed, incl. FeS cluster biogenesis, and DNA repair
rpsS, rpsC, rpsQ, rpsH, rpsM -> K Homology domain, and rRNA-binding
CTZ23_02985, lipB, prpB, CTZ23_07580, accC, accB, CTZ23_01320, acnD, GCA_001922645_00945, GCA_001922645_00946, GCA_001922645_00947, GCA_001922645_00948, GCA_001922645_00949, GCA_001922645_00950, CTZ23_08270, glcB, maeA, CTZ23_04875, CTZ23_06035, CTZ23_05970, CTZ23_05305, lipA, accD, mdh, fumC, gcvH, CTZ23_12855, CTZ23_04410, prpF, sucD, sucC, lpdA, odhB, CTZ23_10870, CTZ23_10875, CTZ23_10880, sdhD, sdhC, gltA, aceE, CTZ23_00660, acs, accA, CTZ23_02350, CTZ23_02360, ackA -> Citrate cycle (TCA cycle), and Propanoate metabolism
CTZ23_02985, prpB, CTZ23_07580, accC, accB, CTZ23_01320, acnD, CTZ23_08270, glcB, maeA, CTZ23_04875, CTZ23_06035, CTZ23_05970, CTZ23_05305, accD, mdh, fumC, CTZ23_04410, prpF, sucD, sucC, CTZ23_10875, CTZ23_10880, sdhD, sdhC, gltA, acs, accA, CTZ23_02350, CTZ23_02360, ackA -> Tricarboxylic acid cycle, and acyl-CoA biosynthetic process
CTZ23_02985, prpB, CTZ23_07580, acnD, glcB, maeA, CTZ23_04875, CTZ23_06035, CTZ23_05305, mdh, fumC, CTZ23_04410, prpF, sucD, sucC, CTZ23_10875, CTZ23_10880, sdhD, sdhC, CTZ23_02350 -> Tricarboxylic acid cycle, and Malic enzyme activity
glcB, maeA, CTZ23_04875, mdh, fumC, CTZ23_04410, sucD, sucC, CTZ23_10875, CTZ23_10880, sdhD, sdhC, CTZ23_02350 -> Tricarboxylic acid cycle, and Malic enzyme activity
maeA, CTZ23_04875, mdh, fumC, CTZ23_02350 -> Malate metabolic process, and Fumarate hydratase activity
sucD, sucC, CTZ23_10875, CTZ23_10880, sdhD, sdhC -> Succinate dehydrogenase activity, and CoA-ligase
CTZ23_02985, prpB, CTZ23_07580, acnD, CTZ23_06035, CTZ23_05305, prpF -> Propionate metabolic process, and Isocitrate dehydrogenase (NADP+) activity
accC, accB, CTZ23_05970, accD, gltA, acs, accA -> acetyl-CoA carboxylase complex, and AMP binding
GCA_001922645_00946, GCA_001922645_00947, GCA_001922645_00948, GCA_001922645_00949, GCA_001922645_00950, gcvH, CTZ23_12855, lpdA, odhB, CTZ23_10870, aceE, CTZ23_00660 -> Mixed, incl. Biotin-requiring enzyme, and Oxidoreductase activity, acting on the aldehyde or oxo group of donors, disulfide as acceptor
gcvH, CTZ23_12855, lpdA, odhB, CTZ23_10870 -> Single hybrid motif, and Dihydrolipoyl dehydrogenase activity
GCA_001922645_00946, GCA_001922645_00947, GCA_001922645_00948, GCA_001922645_00949, GCA_001922645_00950 -> Mixed, incl. S-succinyltransferase activity, and Pyruvate dehydrogenase activity
tpiA, pgi, ppc, rpiA, fbp, CTZ23_09710, gpmI, CTZ23_09400, tkt, eno, CTZ23_12185, CTZ23_06225, pgk, tal, CTZ23_05905, CTZ23_05900, pckG -> Glucose metabolic process, and Pentose-phosphate shunt
tpiA, pgi, fbp, CTZ23_09710, gpmI, CTZ23_09400, tkt, eno, CTZ23_06225, pgk, tal -> Glycolysis, and Glyceraldehyde 3-phosphate dehydrogenase, C-terminal domain
tpiA, CTZ23_09710, CTZ23_09400, CTZ23_06225, pgk -> Glyceraldehyde 3-phosphate dehydrogenase, C-terminal domain, and Glycolysis
CTZ23_02895, fadA, fadB, CTZ23_07750, CTZ23_09950, CTZ23_09945, GCA_001922645_00537, CTZ23_03485, CTZ23_03455, CTZ23_03450, CTZ23_09315, CTZ23_09310, CTZ23_09305, CTZ23_09300, CTZ23_09295, CTZ23_09290, CTZ23_09285, CTZ23_09280, CTZ23_09275, GCA_001922645_01290, GCA_001922645_01302, GCA_001922645_01303, GCA_001922645_01481, CTZ23_03680, CTZ23_06345, CTZ23_06330, GCA_001922645_01550, CTZ23_06320, CTZ23_06125, CTZ23_05965, CTZ23_05960, CTZ23_05955, CTZ23_05950, CTZ23_05945, CTZ23_05230, CTZ23_04935, CTZ23_01775, CTZ23_06795, CTZ23_06800, CTZ23_03100, CTZ23_03095, CTZ23_10155, CTZ23_10160, CTZ23_13445 -> Cellular lipid catabolic process, and Coenzyme A transferase
CTZ23_02895, fadA, fadB, CTZ23_07750, CTZ23_09950, CTZ23_09945, GCA_001922645_00537, CTZ23_03485, CTZ23_03455, CTZ23_03450, CTZ23_09315, CTZ23_09310, CTZ23_09305, CTZ23_09300, CTZ23_09295, CTZ23_09290, CTZ23_09285, CTZ23_09280, CTZ23_09275, GCA_001922645_01290, GCA_001922645_01302, GCA_001922645_01303, GCA_001922645_01481, CTZ23_03680, CTZ23_06345, CTZ23_06330, GCA_001922645_01550, CTZ23_06320, CTZ23_06125, CTZ23_05230, CTZ23_04935, CTZ23_01775, CTZ23_06795, CTZ23_06800, CTZ23_03100, CTZ23_03095, CTZ23_10155, CTZ23_10160, CTZ23_13445 -> Lipid oxidation, and Coenzyme A transferase
CTZ23_02895, fadA, fadB, CTZ23_07750, CTZ23_03485, CTZ23_03455, CTZ23_03450, CTZ23_09315, CTZ23_09310, CTZ23_09305, CTZ23_09300, CTZ23_09295, CTZ23_09290, CTZ23_09285, CTZ23_09280, CTZ23_09275, GCA_001922645_01290, GCA_001922645_01302, GCA_001922645_01303, GCA_001922645_01481, CTZ23_03680, CTZ23_06345, CTZ23_06125, CTZ23_05230, CTZ23_04935, CTZ23_01775, CTZ23_03100, CTZ23_03095, CTZ23_10155, CTZ23_10160, CTZ23_13445 -> Valine, leucine and isoleucine degradation, and Lipid oxidation
CTZ23_02895, fadA, fadB, CTZ23_07750, CTZ23_03485, CTZ23_03455, CTZ23_03450, GCA_001922645_01290, CTZ23_06345, CTZ23_06125, CTZ23_05230, CTZ23_04935, CTZ23_01775, CTZ23_03100, CTZ23_03095, CTZ23_10155, CTZ23_10160, CTZ23_13445 -> Lipid oxidation
CTZ23_02895, fadA, fadB, CTZ23_07750, CTZ23_03485, CTZ23_03455, CTZ23_03450, GCA_001922645_01290, CTZ23_06125, CTZ23_05230, CTZ23_04935 -> Fatty acid degradation, and Enoyl-CoA hydratase/isomerase
